L-histidine degradation into L-glutamate in Alishewanella jeotgali KCTC 22429

Class: Amino-acid degradation. Proteins placed by automatic annotation (unreviewed entries).

Sub-pathway: N-formimidoyl-L-glutamate from L-histidine
Step 1 of 3: histidine ammonia-lyase (EC 4.3.1.3). Genes: hutH (AJE_12433, H3ZGG7)
  L-histidine = trans-urocanate + NH4(+) [RHEA:21232]
Step 2 of 3: urocanate hydratase (EC 4.2.1.49). Genes: hutU (AJE_12438, H3ZGG8)
  4-imidazolone-5-propanoate = trans-urocanate + H2O [RHEA:13101]
Step 3 of 3: imidazolonepropionase (EC 3.5.2.7). Genes: hutI (AJE_12448, H3ZGH0)
  4-imidazolone-5-propanoate + H2O = N-formimidoyl-L-glutamate [RHEA:23660]
